EMBL GEMs Caldanaerovirga acetigignens DSM 18802: Histidine metabolism
Organism: Caldanaerovirga acetigignens DSM 18802
14 reactions and 14 genes.
The model file names no subsystems; reactions are grouped by the subsystem or pathway that their identifiers have in BiGG, VMH, KEGG or MetaCyc, so a group may be only a fragment of its pathway.

reaction | equation | compartment | EC | gene rule | PMID
NFORGLUAH: N-Formyl-L-glutamate amidohydrolase | H2O + N-Formyl-L-glutamate → Formate + L-Glutamate + 2 H+ | cytosol | 3.5.1.68 | - | -
HSTPT: Histidinol-phosphate transaminase | L-Glutamate + 3-(Imidazol-4-yl)-2-oxopropyl phosphate → 2-Oxoglutarate + L-Histidinol phosphate | cytosol | 2.6.1.9 | WP_073253529.1 | -
HISTP: Histidinol-phosphatase | H2O + L-Histidinol phosphate → L-Histidinol + Phosphate | cytosol | 3.1.3.15 | WP_073255156.1 or WP_073258296.1 | -
HISTD: Histidinol dehydrogenase | H2O + L-Histidinol + 2 Nicotinamide adenine dinucleotide → 3 H+ + L-Histidine + 2 Nicotinamide adenine dinucleotide - reduced | cytosol | 1.1.1.23 | WP_084098995.1 | -
HISDr: Histidase r | L-Histidine → Ammonium + Urocanate | cytosol | 4.3.1.3 | WP_073255001.1 | -
URCN: Urocanase | H2O + Urocanate → 4-Imidazolone-5-propanoate | cytosol | 4.2.1.49 | WP_073254998.1 | -
IZPN: Imidazolonepropionase | H2O + 4-Imidazolone-5-propanoate → H+ + N-Formimidoyl-L-glutamate | cytosol | 3.5.2.7 | WP_073254992.1 or WP_084098688.1 | -
PRPPS: Phosphoribosylpyrophosphate synthetase | ATP + Alpha-D-Ribose 5-phosphate ⇌ AMP + H+ + 5-Phospho-alpha-D-ribose 1-diphosphate | cytosol | 2.7.6.1 | WP_073254073.1 | -
ATPPRT: ATP phosphoribosyltransferase | ATP + 5-Phospho-alpha-D-ribose 1-diphosphate → Diphosphate + 1-(5-Phosphoribosyl)-ATP | cytosol | 2.4.2.17 | WP_073258294.1 | -
PRATPP: Phosphoribosyl-ATP pyrophosphatase | H2O + 1-(5-Phosphoribosyl)-ATP → H+ + Diphosphate + 1-(5-Phosphoribosyl)-AMP | cytosol | 3.6.1.31 | WP_084098999.1 | -
PRAMPC: Phosphoribosyl-AMP cyclohydrolase | H2O + 1-(5-Phosphoribosyl)-AMP → 1-(5-Phosphoribosyl)-5-[(5-phosphoribosylamino)methylideneamino]imidazole-4-carboxamide | cytosol | 3.5.4.19 | WP_084098999.1 | -
PRMICI: 1-(5-phosphoribosyl)-5-[(5-phosphoribosylamino)methylideneamino)imidazole-4-carboxamide isomerase | 1-(5-Phosphoribosyl)-5-[(5-phosphoribosylamino)methylideneamino]imidazole-4-carboxamide ⇌ 5-[(5-phospho-1-deoxyribulos-1-ylamino)methylideneamino]-1-(5-phosphoribosyl)imidazole-4-carboxamide | cytosol | 5.3.1.16 | WP_073258300.1 | -
IG3PS: Imidazole-glycerol-3-phosphate synthase | L-Glutamine + 5-[(5-phospho-1-deoxyribulos-1-ylamino)methylideneamino]-1-(5-phosphoribosyl)imidazole-4-carboxamide → 5-Amino-1-(5-Phospho-D-ribosyl)imidazole-4-carboxamide + D-erythro-1-(Imidazol-4-yl)glycerol 3-phosphate + L-Glutamate + H+ | cytosol | 4.1.3.- | WP_073258302.1 or (WP_073258298.1 and WP_073258302.1) | -
IGPDH: Imidazoleglycerol-phosphate dehydratase | D-erythro-1-(Imidazol-4-yl)glycerol 3-phosphate → H2O + 3-(Imidazol-4-yl)-2-oxopropyl phosphate | cytosol | 4.2.1.19 | WP_073258296.1 | -